Phenylacetate degradation in Chryseobacterium flavum

Class: Aromatic compound metabolism. Proteins placed by automatic annotation (unreviewed entries).

Member: phenylacetate--CoA ligase (EC 6.2.1.30). Genes: DRF59_16080 (A0A3D9CI64)
  2-phenylacetate + ATP + CoA = phenylacetyl-CoA + AMP + diphosphate [RHEA:20956]
